# Mycolic acid biosynthesis - Nocardia mangyaensis
KEGG pathway nsl00074
Organism: Nocardia mangyaensis (Prokaryotes > Bacteria > Actinomycetota > Nocardia)
Derived from the reference map by orthology, which does not show that the pathway is active here.
Class: Metabolism > Lipid metabolism

Mycolic acids are alpha-alkyl, beta-hydroxy long-chain fatty acids, which are essential components of the cell walls of mycobacteria and related bacteria such as Nocardia and Rhodococcus. The structures of mycolic acids are composed of a meromycolic chain and an alpha-branch. Functional groups and carbon chain lengths vary depending on the genus, species and strain levels of bacteria. Corynebacteria also synthesize mycolic acids, called corynomycolic acids, which are shorter and less modified than mycobacterial mycolic acids. In mycobacteria, the biosynthetic pathway starts with de novo synthesis and elongation of fatty acids by FAS I and FAS II, respectively. FAS II products undergo further elongation, desaturation and modification to produce meromycolic acids, while carboxylation of very-long-chain acyl-CoA further elongated by FAS I yields carboxyacyl-CoA (alpha-branch). Mycolic beta-ketoester formed by condensation of the activated meromycolic chain and the carboxylated acyl chain, upon reduction, leads to the mature mycolate, TMM (trehalose monomycolate). Mycolyltransferase (Ag85) then catalyzes the transfer of a mycolate from TMM to the cell wall arabinogalactan and to other TMMs to form mAGP and TDM (trehalose dimycolate), respectively.

## Meromycolic acid biosynthesis, initiation and elongation FAS II (KasA) (module M00885, complete in this genome)
Step 1: Acetyl-CoA => Malonyl-CoA. ATP + Acetyl-CoA + HCO3- <=> ADP + Orthophosphate + Malonyl-CoA (R00742, EC 6.4.1.2). Catalysed by acetyl-CoA/propionyl-CoA/long-chain acyl-CoA carboxylase, biotin carboxylase, biotin carboxyl carrier protein: BOX37_04845; acetyl-CoA/propionyl-CoA carboxylase carboxyl transferase subunit: BOX37_07855.
Step 2: Malonyl-CoA + Acyl-carrier protein => Malonyl-[acyl-carrier protein]. Malonyl-CoA + Acyl-carrier protein <=> CoA + Malonyl-[acyl-carrier protein] (R01626, EC 2.3.1.39, 2.3.1.-). Catalysed by [acyl-carrier-protein] S-malonyltransferase: BOX37_07840; fatty acid synthase, bacteria type: BOX37_06080.
Step 3: Long-chain acyl-CoA + Malonyl-[acyl-carrier protein] => Long-chain 3-oxoacyl-[acyl-carrier protein]. Long-chain acyl-CoA + Malonyl-[acyl-carrier protein] <=> Long-chain 3-oxoacyl-[acyl-carrier protein] + CoA + CO2 (R13257, EC 2.3.1.301). Catalysed by mycobacterial beta-ketoacyl-[acyl-carrier protein] synthase III: BOX37_05545, BOX37_30280, BOX37_30855.
Step 4: From the product of step 2: Long-chain acyl-[acyl-carrier protein] + Malonyl-[acyl-carrier protein] => Long-chain 3-oxoacyl-[acyl-carrier protein]. Long-chain acyl-[acyl-carrier protein] + Malonyl-[acyl-carrier protein] <=> Long-chain 3-oxoacyl-[acyl-carrier protein] + CO2 + Acyl-carrier protein (R13258, EC 2.3.1.293). Catalysed by meromycolic acid 3-oxoacyl-[acyl-carrier protein] synthase I: BOX37_05410, BOX37_07850, BOX37_30445.
Step 5: Long-chain 3-oxoacyl-[acyl-carrier protein] => Long-chain (3R)-3-hydroxyacyl-[acyl-carrier protein]. Long-chain (3R)-3-hydroxyacyl-[acyl-carrier protein] + NADP+ <=> Long-chain 3-oxoacyl-[acyl-carrier protein] + NADPH + H+ (R13259, EC 1.1.1.-). Catalysed by meromycolic acid 3-oxoacyl-[acyl-carrier protein] reductase: BOX37_18750.
Step 6: Long-chain (3R)-3-hydroxyacyl-[acyl-carrier protein] => Long-chain trans-2-enoyl-[acyl-carrier protein]. Long-chain (3R)-3-hydroxyacyl-[acyl-carrier protein] <=> Long-chain trans-2-enoyl-[acyl-carrier protein] + H2O (R13260, EC 4.2.1.-). Catalysed by meromycolic acid (3R)-3-hydroxyacyl-[acyl-carrier protein] dehydratase HadAB: BOX37_12080, BOX37_29300.
Step 7: Long-chain trans-2-enoyl-[acyl-carrier protein] => Long-chain acyl-[acyl-carrier protein]. Long-chain acyl-[acyl-carrier protein] + NAD+ <=> Long-chain trans-2-enoyl-[acyl-carrier protein] + NADH + H+ (R13261, EC 1.3.1.118). Catalysed by meromycolic acid enoyl-[acyl-carrier protein] reductase: BOX37_18745.
Step 8: From the product of step 2: Very-long-chain acyl-[acyl-carrier protein] + Malonyl-[acyl-carrier protein] => Very-long-chain 3-oxoacyl-[acyl-carrier protein]. Very-long-chain acyl-[acyl-carrier protein] + Malonyl-[acyl-carrier protein] <=> Very-long-chain 3-oxoacyl-[acyl-carrier protein] + CO2 + Acyl-carrier protein (R13262, EC 2.3.1.293). Catalysed by meromycolic acid 3-oxoacyl-[acyl-carrier protein] synthase I: BOX37_05410, BOX37_07850, BOX37_30445.
Step 9: Very-long-chain 3-oxoacyl-[acyl-carrier protein] => Very-long-chain (3R)-3-hydroxyacyl-[acyl-carrier protein]. Very-long-chain (3R)-3-hydroxyacyl-[acyl-carrier protein] + NADP+ <=> Very-long-chain 3-oxoacyl-[acyl-carrier protein] + NADPH + H+ (R13263, EC 1.1.1.-). Catalysed by meromycolic acid 3-oxoacyl-[acyl-carrier protein] reductase: BOX37_18750.
Step 10: Very-long-chain (3R)-3-hydroxyacyl-[acyl-carrier protein] => Very-long-chain trans-2-enoyl-[acyl-carrier protein]. Very-long-chain (3R)-3-hydroxyacyl-[acyl-carrier protein] <=> Very-long-chain trans-2-enoyl-[acyl-carrier protein] + H2O (R13264, EC 4.2.1.-). Catalysed by meromycolic acid (3R)-3-hydroxyacyl-[acyl-carrier protein] dehydratase HadAB: BOX37_12080, BOX37_29300.
Step 11: Very-long-chain trans-2-enoyl-[acyl-carrier protein] => Very-long-chain acyl-[acyl-carrier protein]. Very-long-chain acyl-[acyl-carrier protein] + NAD+ <=> Very-long-chain trans-2-enoyl-[acyl-carrier protein] + NADH + H+ (R13265, EC 1.3.1.118). Catalysed by meromycolic acid enoyl-[acyl-carrier protein] reductase: BOX37_18745.
Step 12: From the product of step 2: Ultra-long-chain mono-unsaturated acyl-[acyl-carrier protein] + Malonyl-[acyl-carrier protein] => Ultra-long-chain mono-unsaturated 3-oxo-fatty acyl-[acyl-carrier protein]. Ultra-long-chain mono-unsaturated acyl-[acyl-carrier protein] + Malonyl-[acyl-carrier protein] <=> Ultra-long-chain mono-unsaturated 3-oxo-fatty acyl-[acyl-carrier protein] + CO2 + Acyl-carrier protein (R13266, EC 2.3.1.293). Catalysed by meromycolic acid 3-oxoacyl-[acyl-carrier protein] synthase I: BOX37_05410, BOX37_07850, BOX37_30445.
Step 13: Ultra-long-chain mono-unsaturated 3-oxo-fatty acyl-[acyl-carrier protein] => Ultra-long-chain mono-unsaturated (3R)-3-hydroxyacyl-[acyl-carrier protein]. Ultra-long-chain mono-unsaturated (3R)-3-hydroxyacyl-[acyl-carrier protein] + NADP+ <=> Ultra-long-chain mono-unsaturated 3-oxo-fatty acyl-[acyl-carrier protein] + NADPH + H+ (R13267, EC 1.1.1.-). Catalysed by meromycolic acid 3-oxoacyl-[acyl-carrier protein] reductase: BOX37_18750.
Step 14: Ultra-long-chain mono-unsaturated (3R)-3-hydroxyacyl-[acyl-carrier protein] => Ultra-long-chain mono-unsaturated trans-2-enoyl-[acyl-carrier protein]. Ultra-long-chain mono-unsaturated (3R)-3-hydroxyacyl-[acyl-carrier protein] <=> Ultra-long-chain mono-unsaturated trans-2-enoyl-[acyl-carrier protein] + H2O (R13268, EC 4.2.1.-). Catalysed by meromycolic acid (3R)-3-hydroxyacyl-[acyl-carrier protein] dehydratase HadAB: BOX37_12080, BOX37_29300.
Step 15: Ultra-long-chain mono-unsaturated trans-2-enoyl-[acyl-carrier protein] => Ultra-long-chain mono-unsaturated acyl-[acyl-carrier protein]. Ultra-long-chain mono-unsaturated acyl-[acyl-carrier protein] + NAD+ <=> Ultra-long-chain mono-unsaturated trans-2-enoyl-[acyl-carrier protein] + NADH + H+ (R13269, EC 1.3.1.118). Catalysed by meromycolic acid enoyl-[acyl-carrier protein] reductase: BOX37_18745.

## Meromycolic acid biosynthesis, initiation and elongation FAS II (KasA and KasB) (module M00886, partly present)
Step 1: Acetyl-CoA => Malonyl-CoA. Reaction R00742 (BOX37_04845, BOX37_07855), as in step 1 of module M00885.
Step 2: Malonyl-CoA + Acyl-carrier protein => Malonyl-[acyl-carrier protein]. Reaction R01626 (BOX37_07840, BOX37_06080), as in step 2 of module M00885.
Step 3: Long-chain acyl-CoA + Malonyl-[acyl-carrier protein] => Long-chain 3-oxoacyl-[acyl-carrier protein]. Reaction R13257 (BOX37_05545, BOX37_30280, BOX37_30855), as in step 3 of module M00885.
Step 4: From the product of step 2: Long-chain acyl-[acyl-carrier protein] + Malonyl-[acyl-carrier protein] => Long-chain 3-oxoacyl-[acyl-carrier protein]. Reaction R13258 (BOX37_05410, BOX37_07850, BOX37_30445), as in step 4 of module M00885.
Step 5: Long-chain 3-oxoacyl-[acyl-carrier protein] => Long-chain (3R)-3-hydroxyacyl-[acyl-carrier protein]. Reaction R13259 (BOX37_18750), as in step 5 of module M00885.
Step 6: Long-chain (3R)-3-hydroxyacyl-[acyl-carrier protein] => Long-chain trans-2-enoyl-[acyl-carrier protein]. Reaction R13260 (BOX37_12080, BOX37_29300), as in step 6 of module M00885.
Step 7: Long-chain trans-2-enoyl-[acyl-carrier protein] => Long-chain acyl-[acyl-carrier protein]. Reaction R13261 (BOX37_18745), as in step 7 of module M00885.
Step 8: From the product of step 2: Very-long-chain acyl-[acyl-carrier protein] + Malonyl-[acyl-carrier protein] => Very-long-chain 3-oxoacyl-[acyl-carrier protein]. Reaction R13262 (BOX37_05410, BOX37_07850, BOX37_30445), as in step 8 of module M00885.
Step 9: Very-long-chain 3-oxoacyl-[acyl-carrier protein] => Very-long-chain (3R)-3-hydroxyacyl-[acyl-carrier protein]. Reaction R13263 (BOX37_18750), as in step 9 of module M00885.
Step 10: Very-long-chain (3R)-3-hydroxyacyl-[acyl-carrier protein] => Very-long-chain trans-2-enoyl-[acyl-carrier protein]. Reaction R13264 (BOX37_12080, BOX37_29300), as in step 10 of module M00885.
Step 11: Very-long-chain trans-2-enoyl-[acyl-carrier protein] => Very-long-chain acyl-[acyl-carrier protein]. Reaction R13265 (BOX37_18745), as in step 11 of module M00885.
Step 12: From the product of step 2: Ultra-long-chain mono-unsaturated acyl-[acyl-carrier protein] + Malonyl-[acyl-carrier protein] => Ultra-long-chain mono-unsaturated 3-oxo-fatty acyl-[acyl-carrier protein]. Reaction R13266 (BOX37_05410, BOX37_07850, BOX37_30445), as in step 12 of module M00885.
Step 13: Ultra-long-chain mono-unsaturated 3-oxo-fatty acyl-[acyl-carrier protein] => Ultra-long-chain mono-unsaturated (3R)-3-hydroxyacyl-[acyl-carrier protein]. Reaction R13267 (BOX37_18750), as in step 13 of module M00885.
Step 14: Ultra-long-chain mono-unsaturated (3R)-3-hydroxyacyl-[acyl-carrier protein] => Ultra-long-chain mono-unsaturated trans-2-enoyl-[acyl-carrier protein]. Reaction R13268 (BOX37_12080, BOX37_29300), as in step 14 of module M00885.
Step 15: Ultra-long-chain mono-unsaturated trans-2-enoyl-[acyl-carrier protein] => Ultra-long-chain mono-unsaturated acyl-[acyl-carrier protein]. Reaction R13269 (BOX37_18745), as in step 15 of module M00885.
Step 16: From the product of step 2: Ultra-long-chain di-unsaturated acyl-[acyl-carrier protein] + Malonyl-[acyl-carrier protein] => Ultra-long-chain di-unsaturated 3-oxo-fatty acyl-[acyl-carrier protein]. Reaction R13270. No gene is listed for this step.
Step 17: Ultra-long-chain di-unsaturated 3-oxo-fatty acyl-[acyl-carrier protein] => Ultra-long-chain di-unsaturated (3R)-3-hydroxyacyl-[acyl-carrier protein]. Ultra-long-chain di-unsaturated (3R)-3-hydroxyacyl-[acyl-carrier protein] + NADP+ <=> Ultra-long-chain di-unsaturated 3-oxo-fatty acyl-[acyl-carrier protein] + NADPH + H+ (R13271, EC 1.1.1.-). Catalysed by meromycolic acid 3-oxoacyl-[acyl-carrier protein] reductase: BOX37_18750.
Step 18: Ultra-long-chain di-unsaturated (3R)-3-hydroxyacyl-[acyl-carrier protein] => Ultra-long-chain di-unsaturated trans-2-enoyl-[acyl-carrier protein]. Reaction R13272. No gene is listed for this step.
Step 19: Ultra-long-chain di-unsaturated trans-2-enoyl-[acyl-carrier protein] => Ultra-long-chain di-unsaturated acyl-[acyl-carrier protein]. Ultra-long-chain di-unsaturated acyl-[acyl-carrier protein] + NAD+ <=> Ultra-long-chain di-unsaturated trans-2-enoyl-[acyl-carrier protein] + NADH + H+ (R13273, EC 1.3.1.118). Catalysed by meromycolic acid enoyl-[acyl-carrier protein] reductase: BOX37_18745.

## Mycolic acid biosynthesis, meromycolic acid + alpha-carboxyacyl-CoA + trehalose => TMM => TDM/mAGP/GMM (module M00887, partly present)
Step 1: Very-long-chain acyl-CoA => Very-long-chain alpha-carboxyacyl-CoA. ATP + Very-long-chain acyl-CoA + HCO3- <=> ADP + Orthophosphate + Very-long-chain alpha-carboxyacyl-CoA (R13256, EC 6.4.1.-). Catalysed by acetyl-CoA/propionyl-CoA/long-chain acyl-CoA carboxylase, biotin carboxylase, biotin carboxyl carrier protein: BOX37_04845; long-chain acyl-CoA carboxylase carboxyl transferase subunit: BOX37_00780, BOX37_02955; propionyl-CoA/long-chain acyl-CoA carboxylase carboxyl transferase subunit: BOX37_04870.
Step 2: New starting compound: Meromycolic acid => Meromycoloyl-[acp Pks13]. ATP + Meromycolic acid + Acyl-carrier protein <=> AMP + Diphosphate + Meromycoloyl-[acp Pks13] (R13274, EC 6.2.1.-). Catalysed by fatty acyl-AMP ligase FadD32: BOX37_00770, BOX37_05415.
Step 3: Meromycoloyl-[acp Pks13] + Very-long-chain alpha-carboxyacyl-CoA + alpha,alpha-Trehalose => Trehalose mycolic-beta-ketoester. Meromycoloyl-[acp] + Very-long-chain alpha-carboxyacyl-CoA + alpha,alpha-Trehalose <=> Trehalose mycolic-beta-ketoester + CoA + CO2 + Acyl-carrier protein (R13275). Catalysed by polyketide synthase 13: BOX37_00775.
Step 4: Trehalose mycolic-beta-ketoester => Trehalose monomycolate. Trehalose monomycolate + NADP+ <=> Trehalose mycolic-beta-ketoester + NADPH + H+ (R13276). Catalysed by mycolic acid reductase: BOX37_06215.
Step 5: Trehalose monomycolate => Trehalose dimycolate. 2 Trehalose monomycolate <=> alpha,alpha-Trehalose + Trehalose dimycolate (R13277, EC 2.3.1.122). Catalysed by diacylglycerol O-acyltransferase / trehalose O-mycolyltransferase / mycolyltransferase Ag85: BOX37_00735, BOX37_00740, BOX37_00745, BOX37_08785.
Step 6: From the product of step 4: Trehalose monomycolate => mAGP. Trehalose monomycolate + AGP <=> alpha,alpha-Trehalose + mAGP (R13278, EC 2.3.1.-). Catalysed by diacylglycerol O-acyltransferase / trehalose O-mycolyltransferase / mycolyltransferase Ag85: BOX37_00735, BOX37_00740, BOX37_00745, BOX37_08785.
Step 7: From the product of step 4: Trehalose monomycolate + D-Glucose => Glucose monomycolate. Trehalose monomycolate + D-Glucose <=> alpha,alpha-Trehalose + Glucose monomycolate (R13280, EC 2.3.1.-). Catalysed by diacylglycerol O-acyltransferase / trehalose O-mycolyltransferase / mycolyltransferase Ag85: BOX37_00735, BOX37_00740, BOX37_00745, BOX37_08785.

## Further reactions
* Apo-[acyl-carrier protein] => Acyl-carrier protein. CoA + Apo-[acyl-carrier protein] <=> Adenosine 3',5'-bisphosphate + Acyl-carrier protein (R01625, EC 2.7.8.7). Catalysed by holo-[acyl-carrier protein] synthase: BOX37_06085; enterobactin synthetase component D / holo-[acyl-carrier protein] synthase: BOX37_21045.

## Other genes on the map
* BOX37_07845: acyl carrier protein [K02078]
* BOX37_16995: phosphopantetheine-binding protein [K02078]
* BOX37_20135: hypothetical protein [K02078]
* BOX37_02860: acyl-ACP desaturase [K03921; EC 1.14.19.2, 1.14.19.11, 1.14.19.26]
* BOX37_04880: acyl-ACP desaturase [K03921; EC 1.14.19.2, 1.14.19.11, 1.14.19.26]
* BOX37_05405: acyl-ACP desaturase [K03921; EC 1.14.19.2, 1.14.19.11, 1.14.19.26]
* BOX37_10570: acyl-ACP desaturase [K03921; EC 1.14.19.2, 1.14.19.11, 1.14.19.26]
* BOX37_25790: fatty acid desaturase [K03921; EC 1.14.19.2, 1.14.19.11, 1.14.19.26]

## Modules complete in this genome
* Meromycolic acid biosynthesis, initiation and elongation FAS II (KasA) (M00885)
